LPS lipid A biosynthesis in Qipengyuania algicida

Class: Bacterial outer membrane biogenesis. Proteins placed by automatic annotation (unreviewed entries).

Member: UDP-N-acetylglucosamine diphosphorylase (EC 2.7.7.23); glucosamine-1-phosphate N-acetyltransferase (EC 2.3.1.157). Genes: glmU (GRI58_07925, A0A845AH00)
  N-acetyl-alpha-D-glucosamine 1-phosphate + UTP + H(+) = UDP-N-acetyl-alpha-D-glucosamine + diphosphate [RHEA:13509]
  alpha-D-glucosamine 1-phosphate + acetyl-CoA = N-acetyl-alpha-D-glucosamine 1-phosphate + CoA + H(+) [RHEA:13725]
